Sphingolipid metabolism in Streptococcus anginosus F0211
Subsystem of AGORA2 Streptococcus anginosus F0211, a genome-scale metabolic model of Streptococcus anginosus F0211, version 2.01. It holds 5 reactions and 4 genes.

1. N-Acetyl-D-galactosaminyl-(N-acetylneuraminyl)-D-galactosyl-D-glucosylceramide Hydrolase
   N-Acetyl-D-galactosaminyl-1,4-beta-N-acetylneuraminyl-2,3-alpha-D- galactosyl-1,4-beta-D-glucosylceramide + H2O ⇌ N-acetylneuraminate + GA2  (cytosol)
   Genes: HMPREF0813_RS04785 or HMPREF0813_RS00065

2. (N-Acetylneuraminyl)-D-galactosyl-D-glucosylceramide hydrolase
   beta-D-Galactosyl-1,4-beta-D-glucosylceramide + N-acetylneuraminate ⇌ alpha-N-acetylneuraminosyl-(2->3)-beta-D-galactosyl-(1->4)-beta-D-glucosylceramide(1-) + H2O  (cytosol)
   Genes: HMPREF0813_RS00065 or HMPREF0813_RS04785

3. beta-D-Galactosyl-1,4-beta-D-glucosylceramide galactohydrolase
   beta-D-Galactosyl-1,4-beta-D-glucosylceramide + H2O ⇌ D-Galactose + D-glucosyl-N-acylsphingosine  (cytosol)
   Genes: HMPREF0813_RS02010 or WP_037582571.1

4. beta-D-Galactosyl-1,4-beta-D-glucosylceramide galactohydrolase
   beta-D-Galactosyl-1,4-beta-D-glucosylceramide + H2O ⇌ beta D-Galactose + D-glucosyl-N-acylsphingosine  (cytosol)
   Genes: WP_037582571.1 or HMPREF0813_RS02010

5. Sialidase, Cytosol (Neu2)
   N-acetylneuraminosyl-D-galactosyl-N-acetyl-D-galactosaminyl-(N-acetylneuraminosyl)-D-galactosyl-D-glucosylceramide dianion + H2O → N-acetylneuraminate + ganglioside GM1  (cytosol)
   Genes: HMPREF0813_RS00065 or HMPREF0813_RS04785

Genes: HMPREF0813_RS04785, HMPREF0813_RS00065, HMPREF0813_RS02010, WP_037582571.1